Target: COPA
Organism: Homo sapiens
Evidence: text mining, prediction, high-throughput screens or automatic expansion of pathway diagrams; not curated as such by hand
Identifier: P53621
Protein name: Coatomer subunit alpha

Text-mined or predicted regulation:
GSK3B (Glycogen synthase kinase-3 beta) acts on COPA [NetworKIN; PMID 17570479]
MAPK14 (Mitogen-activated protein kinase 14) acts on COPA [NetworKIN; PMID 17570479]
PRKDC (DNA-dependent protein kinase catalytic subunit) acts on COPA [NetworKIN; PMID 17570479]
Transcription factors without a cited paper, each regulates transcription of COPA: ATF1 [RegNetwork, TRED, DoRothEA confidence D]; CEBPA, CTCF, E2F1, FOXA1, FOXP1 [PAZAR, DoRothEA confidence D]; ELK1 [ARACNe-GTEx, ReMap, DoRothEA confidence C]; GLYR1 [ReMap, DoRothEA confidence D]; STAT1 [ARACNe-GTEx, PAZAR, DoRothEA confidence D]
Phosphorylation at Ser173 by GSK3B [KEA; PMID 17570479]; MAPK14 [KEA; PMID 17570479]
Phosphorylation at Ser402 by PRKDC [KEA; PMID 17570479]